L-isoleucine biosynthesis in Halogranum gelatinilyticum

Class: Amino-acid biosynthesis. Proteins placed by automatic annotation (unreviewed entries).

Sub-pathway: L-isoleucine from 2-oxobutanoate
Step 1 of 4: acetolactate synthase (EC 2.2.1.6). Genes: SAMN04487949_2554 (A0A1G9VZA4)
  2 pyruvate + H(+) = (2S)-2-acetolactate + CO2 [RHEA:25249]
Step 2 of 4: ketol-acid reductoisomerase (NADP(+)) (EC 1.1.1.86); ketol-acid reductoisomerase [NAD(P)(+)] (EC 1.1.1.383); ketol-acid reductoisomerase (NAD(+)) (EC 1.1.1.382). Genes: ilvC (SAMN04487949_2552, A0A1G9VY17)
  (2R)-2,3-dihydroxy-3-methylbutanoate + NADP(+) = (2S)-2-acetolactate + NADPH + H(+) [RHEA:22068]
  (2R,3R)-2,3-dihydroxy-3-methylpentanoate + NADP(+) = (S)-2-ethyl-2-hydroxy-3-oxobutanoate + NADPH + H(+) [RHEA:13493]
  (2R)-2,3-dihydroxy-3-methylbutanoate + NAD(+) = (2S)-2-acetolactate + NADH + H(+) [RHEA:30627]
Step 3 of 4: dihydroxy-acid dehydratase (EC 4.2.1.9). Genes: ilvD (SAMN04487949_1757, A0A1G9TGH1)
  (2R,3R)-2,3-dihydroxy-3-methylpentanoate = (S)-3-methyl-2-oxopentanoate + H2O [RHEA:27694]
  (2R)-2,3-dihydroxy-3-methylbutanoate = 3-methyl-2-oxobutanoate + H2O [RHEA:24809]
Step 4 of 4: branched-chain-amino-acid transaminase (EC 2.6.1.42). Genes: ilvE (SAMN04487949_0443, A0A1G9PLR8)
  L-valine + 2-oxoglutarate = 3-methyl-2-oxobutanoate + L-glutamate [RHEA:24813]
  L-leucine + 2-oxoglutarate = 4-methyl-2-oxopentanoate + L-glutamate [RHEA:18321]
  L-isoleucine + 2-oxoglutarate = (S)-3-methyl-2-oxopentanoate + L-glutamate [RHEA:24801]

Not placed at a step:
Other members. Genes: SAMN04487949_0657 (A0A1G9Q2I9), SAMN04487949_2553 (A0A1G9VY57)
